Transcriptional Regulation by MECP2

Organism: Canis familiaris
Source: Reactome R-CFA-8986944; GO: epigenetic regulation of gene expression (GO:0040029)

Inferred computationally, by protein orthology, from the curated human pathway; names of forms and residue numbers follow that pathway's proteins.

Evidence (PubMed): 19208815, 21068835, 26344767, 15034579, 21829232, 25579386, 23325215, 15069197, 24699272, 19843474, 26942018, 21212100, 26605526, 20392956, 26733807, 24636259, 17108082, 25297674, 24594659, 24352790, 22679399, 25424712, 25870282, 16940996, 24555100, 17289941, 23770587, 22213695, 25420914, 12473678, 21716289, 19628041, 24094325, 23493374, 15351775, 19225110, 23027959, 24150225, 16002417, 17278130, 19132145, 23259945, 20385708, 18989361, 20673872, 9620804, 19602036, 14527417, 15034150, 23597512, 26214522, 21425435, 16080119, 22231481, 24916645, 22262897, 18511691, 24238559, 15696166, 23260135, 23770565

Part of: Generic Transcription Pathway
Contains the pathways:
- Regulation of MECP2 expression and activity

Members (sub-pathways included) (6): HDAC1, HDAC2, HIPK2, LBR, MECP2, SIN3A